fatty acid elongation -- saturated

Organism: Zea mays CML69
Source: MaizeGDB_E2P2_CML69 E2P2 pathway table (computationally predicted pathway/genome database)

Reactions in order:
1. a 2,3,4-saturated fatty acyl-[acp] + a malonyl-[acp] + H+ => a 3-oxoacyl-[acyl-carrier protein] + CO2 + a soluble [acyl-carrier protein] (EC 2.3.1.179, 2.3.1.41; 3-OXOACYL-ACP-SYNTH-RXN)
   enzyme: beta-ketoacyl-[acyl-carrier-protein] synthase II, encoded by Zm00020ab109850, Zm00020ab331830, Zm00020ab398210
2. a 3-oxoacyl-[acyl-carrier protein] + NADPH + H+ => a (3R)-3-hydroxyacyl-[acyl-carrier protein] + NADP+ (EC 1.1.1.100; 3-OXOACYL-ACP-REDUCT-RXN)
   no enzyme is linked to this step in the database
3. a (3R)-3-hydroxyacyl-[acyl-carrier protein] => a trans-2-enoyl-[acyl-carrier protein] + H2O (EC 4.2.1.59; 3-HYDROXYDECANOYL-ACP-DEHYDR-RXN)
   no enzyme is linked to this step in the database
4. a trans-2-enoyl-[acyl-carrier protein] + NADH + H+ => a 2,3,4-saturated fatty acyl-[acp] + NAD+ (EC 1.3.1.9; ENOYL-ACP-REDUCT-NADH-RXN)
   enzyme: enoyl-[acyl-carrier-protein] reductase (NADH), encoded by Zm00020ab028410, Zm00020ab034050, Zm00020ab178030, Zm00020ab313340
5. NADPH + a trans-2-enoyl-[acyl-carrier protein] + H+ => a 2,3,4-saturated fatty acyl-[acp] + NADP+ (EC 1.3.1.10, 1.3.1.104, 1.3.1.39; ENOYL-ACP-REDUCT-NADPH-RXN)
   no enzyme is linked to this step in the database
   follows step 3

Genes (7): Zm00020ab109850, Zm00020ab331830, Zm00020ab398210, Zm00020ab028410, Zm00020ab034050, Zm00020ab178030, Zm00020ab313340

Identifier: FASYN-ELONG-PWY
Pathway class: Fatty Acid Biosynthesis
Linked pathways: an acetoacetyl-[acp] -> fatty acid biosynthesis initiation I
Evidence in the reference record: experimental

Summary (from the reference record of this pathway):
The existence of this pathway in Arabidopsis is supported by literature evidence. The computational assignments of enzymes and genes to the pathway remain to be validated. Condensing enzymes, KAS I and KAS II are responsible for the elongation steps from C4 to C16, and from C16 to C18, respectively.
